Thiamine diphosphate biosynthesis in Microcystis panniformis FACHB-1757

Class: Cofactor biosynthesis. Proteins placed by automatic annotation (unreviewed entries).

Sub-pathway: thiamine phosphate from 4-amino-2-methyl-5-diphosphomethylpyrimidine and 4-methyl-5-(2-phosphoethyl)-thiazole
Step 1 of 1: thiamine phosphate synthase (EC 2.5.1.3). Genes: thiE (VL20_2743, A0A0K1S0W6)
  2-(2-carboxy-4-methylthiazol-5-yl)ethyl phosphate + 4-amino-2-methyl-5-(diphosphooxymethyl)pyrimidine + 2 H(+) = thiamine phosphate + CO2 + diphosphate [RHEA:47848]
  2-[(2R,5Z)-2-carboxy-4-methylthiazol-5(2H)-ylidene]ethyl phosphate + 4-amino-2-methyl-5-(diphosphooxymethyl)pyrimidine + 2 H(+) = thiamine phosphate + CO2 + diphosphate [RHEA:47844]
  4-methyl-5-(2-phosphooxyethyl)-thiazole + 4-amino-2-methyl-5-(diphosphooxymethyl)pyrimidine + H(+) = thiamine phosphate + diphosphate [RHEA:22328]

Not placed at a step:
Member: phosphomethylpyrimidine synthase (EC 4.1.99.17). Genes: thiC (VL20_2656, A0A0K1S0Q2)
  5-amino-1-(5-phospho-beta-D-ribosyl)imidazole + S-adenosyl-L-methionine = 4-amino-2-methyl-5-(phosphooxymethyl)pyrimidine + CO + 5'-deoxyadenosine + formate + L-methionine + 3 H(+) [RHEA:24840]
Member: thiazole synthase (EC 2.8.1.10); glycine oxidase (EC 1.4.3.19). Genes: thiG (VL20_4129, A0A0K1S4Y3)
  [ThiS sulfur-carrier protein]-C-terminal-Gly-aminoethanethioate + 2-iminoacetate + 1-deoxy-D-xylulose 5-phosphate = [ThiS sulfur-carrier protein]-C-terminal Gly-Gly + 2-[(2R,5Z)-2-carboxy-4-methylthiazol-5(2H)-ylidene]ethyl phosphate + 2 H2O + H(+) [RHEA:26297]
  glycine + O2 + H2O = glyoxylate + H2O2 + NH4(+) [RHEA:11532]
